Sulfur metabolism in Mordavella sp. Marseille-P3756 (metagenomic species pangenome msp_0524)
Subsystem of Gut microbiome atlas model msp_0524, a genome-scale metabolic model of Mordavella sp. Marseille-P3756 (metagenomic species pangenome msp_0524). It holds 3 reactions.
The model file names no subsystems; reactions are grouped by the subsystem or pathway that their identifiers have in BiGG, VMH, KEGG or MetaCyc, so a group may be only a fragment of its pathway.

1. 3'-Phospho-5'-adenylyl sulfate 3'(2')-phosphohydrolase, EC 3.1.3.7
   H2O + 3-phosphoadenylylsulfate => Phosphate + H+ + APS  (cytosol)

2. Sulfur:oxygen oxidoreductase, EC 1.13.11.18
   H2O + O2 + S => H+ + Sulfite  (cytosol)

3. hydrogen-sulfide:NADP+ oxidoreductase, EC 1.8.1.2, 1.8.2.2
   3 NADPH + 4 H+ + Sulfite => 3 H2O + 3 NADP + H2S  (cytosol)